Glycine biosynthesis in Brumicola pallidula DSM 14239 = ACAM 615

Class: Amino-acid biosynthesis. Proteins placed by automatic annotation (unreviewed entries).

Sub-pathway: glycine from L-serine
Step 1 of 1: glycine hydroxymethyltransferase (EC 2.1.2.1). Genes: glyA (GPAL_1962, K6ZIW5)
  (6R)-5,10-methylene-5,6,7,8-tetrahydrofolate + glycine + H2O = (6S)-5,6,7,8-tetrahydrofolate + L-serine [RHEA:15481]
